Glutathione metabolism in Cellulosimicrobium cellulans J36
Subsystem of AGORA2 Cellulosimicrobium cellulans J36, a genome-scale metabolic model of Cellulosimicrobium cellulans J36, version 2.01. It holds 3 reactions and 7 genes.

1. Alanyl Aminopeptidase (Cys-Gly), EC 3.4.11.1, 3.4.11.2, 3.4.11.23, 3.4.13.-, 3.4.13.18
   L-cysteinylglycine + H2O => L-cysteine + Glycine  (cytosol)
   Genes: (g.216424.CDS.3106 or g.216424.CDS.514) or (g.216424.CDS.2134 or g.216424.CDS.2902) or g.216424.CDS.1603 or g.216424.CDS.3227
   Rhea 28786; KEGG R00899; MetaNetX MNXR95828

2. Gamma-glutamyltransferase, EC 2.3.2.2
   L-cysteinylglycine + L-glutamate => Reduced glutathione + H2O  (cytosol)
   MetaNetX MNXR31648

3. Glutathione Peroxidase, EC 1.11.1.9
   2 Reduced glutathione + Hydrogen peroxide => Oxidized glutathione + 2 H2O  (cytosol)
   Genes: g.216424.CDS.1688 or g.216424.CDS.1688
   MetaNetX MNXR2828